2608404.3 (emmamglass/ProbioticsAndWomensHealth): Lysine biosynthesis
Organism: Prevotella vespertina
13 reactions and 13 genes.
The model file names no subsystems; reactions are grouped by the subsystem or pathway that their identifiers have in BiGG, VMH, KEGG or MetaCyc, so a group may be only a fragment of its pathway.
The model names genes by KEGG entries, such as siu:SII_1439. These are probably homologs, not this organism's own genes.

- N-Succinyl-L-2,6-diaminopimelate + H2O <-> Succinate + LL-2,6-Diaminopimelate in the cytosol. N-Succinyl-LL-2,6-diaminoheptanedioate amidohydrolase (EC 3.5.1.18), encoded by siu:SII_1439.
- LL-2,6-Diaminopimelate <-> meso-2,6-Diaminopimelate in the cytosol. DAPE (EC 5.1.1.7), encoded by pje:CRM71_01080.
- H2O + NADP + meso-2,6-Diaminopimelate <-> L-2-Amino-6-oxopimelate + NADPH + NH3 + H+ in the cytosol. meso-2,6-diaminoheptanedioate:NADP+ oxidoreductase (deaminating) (EC 1.4.1.16), encoded by pmz:HMPREF0659_A6106.
- H+ + meso-2,6-Diaminopimelate -> CO2 + L-Lysine in the cytosol. DAP-decarboxylase (EC 4.1.1.20), encoded by caer:CSV91_01285 or pmz:HMPREF0659_A6514.
- Saccharopine + H2O + NAD <-> L-Lysine + NADH + 2-Oxoglutarate + H+ in the cytosol. N6-(L-1,3-Dicarboxypropyl)-L-Lysine:Nad+ Oxidoreductase (L-Lysine-Forming) (EC 1.5.1.7), encoded by pdn:HMPREF9137_1758.
- L-2-Aminoadipate + 2-Oxoglutarate <-> 2-Oxoadipate + L-Glutamate in the cytosol. 2-Aminoadipic Aminotransferase (EC 2.6.1.39), encoded by has:Halsa_2304.
- 2-Oxoglutarate + N-Succinyl-L-2,6-diaminopimelate <-> L-Glutamate + N-Succinyl-L-2-amino-6-oxopimelate in the cytosol. N-Succinyl-L-2,6-Diaminoheptanedioate:2-Oxoglutarate Amino-Transferase (EC 2.6.1.17), no gene assigned.
- H2O + Succinyl-CoA + tetrahydrodipicolinate <-> N-Succinyl-L-2-amino-6-oxopimelate + CoA in the cytosol. Succinyl-Coa:2,3,4,5-Tetrahydropyridine-2,6-Dicarboxylate N-Succinyltransferase (EC 2.3.1.117), no gene assigned.
- 2-Oxoglutarate + LL-2,6-Diaminopimelate -> H2O + L-Glutamate + H+ + tetrahydrodipicolinate in the cytosol. Ll-Dap Aminotransferase (EC 2.6.1.83), encoded by pje:CRM71_01075.
- NAD + tetrahydrodipicolinate <-> NADH + Dihydrodipicolinate + H+ in the cytosol. (S)-2,3,4,5-tetrahydropyridine-2,6-dicarboxylate:NAD(P)+ oxidoreductase (EC 1.3.1.26), encoded by pmz:HMPREF0659_A5067.
- NADP + tetrahydrodipicolinate <-> NADPH + H+ + Dihydrodipicolinate in the cytosol. (S)-2,3,4,5-tetrahydropyridine-2,6-dicarboxylate:NAD(P)+ oxidoreductase (EC 1.3.1.26), encoded by pmz:HMPREF0659_A5067.
- ATP + meso-2,6-Diaminopimelate + UDP-N-acetylmuramoyl-L-alanyl-D-glutamate -> UDP-N-acetylmuramoyl-L-alanyl-D-gamma-glutamyl-meso-2-6-diaminopimelate + ADP + Phosphate + H+ in the cytosol. Udp-N-Acetylmuramoyl-L-Alanyl-D-Glutamate:(L)-Meso-2,6-Diaminoheptanedioate Gamma-Ligase (Adp-Forming) (EC 6.3.2.13), encoded by pje:CRM71_00995.
- Ala-Ala + UDP-N-acetylmuramoyl-L-alanyl-D-gamma-glutamyl-meso-2-6-diaminopimelate + ATP <-> UDP-N-acetylmuramoyl-L-alanyl-D-glutamyl-6-carboxy-L-lysyl-D-alanyl- D-alanine + ADP + Phosphate + H+ in the cytosol. UDP-N-acetylmuramoyl-L-alanyl-D-glutamyl-meso-2,6-diaminopimeloyl-D-alanyl-D-alanine synthetase (EC 6.3.2.10, 6.3.2.15), encoded by hmo:HM1_1592 or pmz:HMPREF0659_A6237 or thu:AC731_011185.